Central Metabolism in Desulfococcus multivorans DSM 2059
Subsystem of EMBL GEMs Desulfococcus multivorans DSM 2059, a genome-scale metabolic model of Desulfococcus multivorans DSM 2059. It holds 4 reactions and 9 genes.
The model file names no subsystems; reactions are grouped by the subsystem or pathway that their identifiers have in BiGG, VMH, KEGG or MetaCyc, so a group may be only a fragment of its pathway.

- Menaquinone 8 [cytosol] + Succinate [cytosol] + 2 H+ [periplasm] => Fumarate [cytosol] + 2 H+ [cytosol] + Menaquinol 8 [cytosol]. Fumarate reductase / succinate dehydrogenase (irreversible) (periplasmic, membrane potential dissipating), encoded by WP_020877197.1 and WP_020877198.1 and WP_020877199.1.
- FAD + Glycerol 3-phosphate => Dihydroxyacetone phosphate + FADH2 in the cytosol. Glycerol-3-phosphate dehydrogenase (FAD) (EC 1.1.99.5), encoded by WP_020876881.1.
- 2-Oxoglutarate + CoA + Ferredoxin (oxidized form 4:2) => CO2 + H+ + Succinyl-CoA + Ferredoxin (reduced form 4:2) in the cytosol. 2-ketoglutarate ferredoxin oxidoreductase, encoded by WP_020875641.1 and WP_020875642.1 and WP_020875644.1 and WP_020876770.1.
- ATP + Phosphate + Pyruvate => AMP + H+ + Phosphoenolpyruvate + Diphosphate in the cytosol. Pyruvate,phosphate dikinase. (EC 2.7.9.1), encoded by WP_020875667.1.